Pathway: Aminoacyl-tRNA biosynthesis - Flavobacterium ammonificans
KEGG pathway fao00970
Organism: Flavobacterium ammonificans (Prokaryotes > Bacteria > Bacteroidota > Flavobacterium)
Projected from a reference pathway through KEGG orthologs, so not all of it need apply to this organism.
Class: Genetic Information Processing > Translation

## Reactions
L-Tyrosine => L-Tyrosyl-tRNA(Tyr). ATP + L-Tyrosine + tRNA(Tyr) <=> AMP + Diphosphate + L-Tyrosyl-tRNA(Tyr) (R02918, EC 6.1.1.1). Catalysed by tyrosyl-tRNA synthetase: tyrS (SHINM13_03190).
L-Alanine => L-Alanyl-tRNA. ATP + L-Alanine + tRNA(Ala) <=> AMP + Diphosphate + L-Alanyl-tRNA (R03038, EC 6.1.1.7). Catalysed by alanyl-tRNA synthetase: alaS (SHINM13_00630).
L-Arginine => L-Arginyl-tRNA(Arg). ATP + L-Arginine + tRNA(Arg) <=> AMP + Diphosphate + L-Arginyl-tRNA(Arg) (R03646, EC 6.1.1.19). Catalysed by arginyl-tRNA synthetase: argS (SHINM13_11180).
L-Asparagine => L-Asparaginyl-tRNA(Asn). ATP + L-Asparagine + tRNA(Asn) <=> AMP + Diphosphate + L-Asparaginyl-tRNA(Asn) (R03648, EC 6.1.1.22). Catalysed by asparaginyl-tRNA synthetase: asnS (SHINM13_03410).
L-Cysteine => L-Cysteinyl-tRNA(Cys). ATP + L-Cysteine + tRNA(Cys) <=> AMP + Diphosphate + L-Cysteinyl-tRNA(Cys) (R03650, EC 6.1.1.16). Catalysed by cysteinyl-tRNA synthetase: cysS (SHINM13_20530).
L-Glutamine => Glutaminyl-tRNA. ATP + L-Glutamine + tRNA(Gln) <=> AMP + Diphosphate + Glutaminyl-tRNA (R03652, EC 6.1.1.18). Catalysed by glutaminyl-tRNA synthetase: glnS (SHINM13_05780).
Glycine => Glycyl-tRNA(Gly). ATP + Glycine + tRNA(Gly) <=> AMP + Diphosphate + Glycyl-tRNA(Gly) (R03654, EC 6.1.1.14). Catalysed by glycyl-tRNA synthetase: glyS (SHINM13_04070).
L-Histidine => L-Histidyl-tRNA(His). ATP + L-Histidine + tRNA(His) <=> AMP + Diphosphate + L-Histidyl-tRNA(His) (R03655, EC 6.1.1.21). Catalysed by histidyl-tRNA synthetase: hisS (SHINM13_20860).
L-Isoleucine => L-Isoleucyl-tRNA(Ile). ATP + L-Isoleucine + tRNA(Ile) <=> AMP + Diphosphate + L-Isoleucyl-tRNA(Ile) (R03656, EC 6.1.1.5). Catalysed by isoleucyl-tRNA synthetase: ileS (SHINM13_07190).
L-Leucine => L-Leucyl-tRNA. ATP + L-Leucine + tRNA(Leu) <=> AMP + Diphosphate + L-Leucyl-tRNA (R03657, EC 6.1.1.4). Catalysed by leucyl-tRNA synthetase: leuS (SHINM13_03280).
L-Lysine => L-Lysyl-tRNA. ATP + L-Lysine + tRNA(Lys) <=> AMP + Diphosphate + L-Lysyl-tRNA (R03658, EC 6.1.1.6). Catalysed by lysyl-tRNA synthetase, class II: lysS (SHINM13_00480).
L-Methionine => L-Methionyl-tRNA. ATP + L-Methionine + tRNA(Met) <=> AMP + Diphosphate + L-Methionyl-tRNA (R03659, EC 6.1.1.10). Catalysed by methionyl-tRNA synthetase: metG (SHINM13_04520).
L-Methionyl-tRNA + 10-Formyltetrahydrofolate <=> Tetrahydrofolate + N-Formylmethionyl-tRNA (R03940, EC 2.1.2.9). Catalysed by methionyl-tRNA formyltransferase: fmt (SHINM13_11740).
L-Phenylalanine => L-Phenylalanyl-tRNA(Phe). ATP + L-Phenylalanine + tRNA(Phe) <=> AMP + Diphosphate + L-Phenylalanyl-tRNA(Phe) (R03660, EC 6.1.1.20). Catalysed by phenylalanyl-tRNA synthetase alpha chain: pheS (SHINM13_07060); phenylalanyl-tRNA synthetase beta chain: pheT (SHINM13_16330).
L-Proline => L-Prolyl-tRNA(Pro). ATP + L-Proline + tRNA(Pro) <=> AMP + Diphosphate + L-Prolyl-tRNA(Pro) (R03661, EC 6.1.1.15). Catalysed by prolyl-tRNA synthetase: proS (SHINM13_19400).
L-Serine => L-Seryl-tRNA(Ser). ATP + L-Serine + tRNA(Ser) <=> AMP + Diphosphate + L-Seryl-tRNA(Ser) (R03662, EC 6.1.1.11). Catalysed by seryl-tRNA synthetase: serS (SHINM13_04510).
L-Threonine => L-Threonyl-tRNA(Thr). ATP + L-Threonine + tRNA(Thr) <=> AMP + Diphosphate + L-Threonyl-tRNA(Thr) (R03663, EC 6.1.1.3). Catalysed by threonyl-tRNA synthetase: thrS (SHINM13_12770).
L-Tryptophan => L-Tryptophanyl-tRNA(Trp). ATP + L-Tryptophan + tRNA(Trp) <=> AMP + Diphosphate + L-Tryptophanyl-tRNA(Trp) (R03664, EC 6.1.1.2). Catalysed by tryptophanyl-tRNA synthetase: trpS (SHINM13_05920).
L-Valine => L-Valyl-tRNA(Val). ATP + L-Valine + tRNA(Val) <=> AMP + Diphosphate + L-Valyl-tRNA(Val) (R03665, EC 6.1.1.9). Catalysed by valyl-tRNA synthetase: valS (SHINM13_20490).
L-Aspartate => L-Aspartyl-tRNA(Asp). tRNA(Asp) + L-Aspartate + ATP <=> L-Aspartyl-tRNA(Asp) + Diphosphate + AMP (R05577, EC 6.1.1.12). Catalysed by aspartyl-tRNA synthetase: aspS (SHINM13_07760).
L-Glutamate => L-Glutamyl-tRNA(Glu). tRNA(Glu) + L-Glutamate + ATP <=> L-Glutamyl-tRNA(Glu) + Diphosphate + AMP (R05578, EC 6.1.1.17). Catalysed by glutamyl-tRNA synthetase: gltX (SHINM13_05830).
L-Serine => L-Seryl-tRNA(Sec). ATP + L-Serine + tRNA(Sec) <=> AMP + Diphosphate + L-Seryl-tRNA(Sec) (R08218, EC 6.1.1.11). Catalysed by seryl-tRNA synthetase: serS.

## Other genes on the map
SHINM13_t00120: tRNA-Ala [K14218]
SHINM13_t00230: tRNA-Ala [K14218]
SHINM13_t00370: tRNA-Ala [K14218]
SHINM13_t00420: tRNA-Ala [K14218]
SHINM13_t00060: tRNA-Arg [K14219]
SHINM13_t00330: tRNA-Arg [K14219]
SHINM13_t00340: tRNA-Arg [K14219]
SHINM13_t00150: tRNA-Asn [K14220]
SHINM13_t00160: tRNA-Asn [K14220]
SHINM13_t00190: tRNA-Asp [K14221]
SHINM13_t00140: tRNA-Cys [K14222]
SHINM13_t00110: tRNA-Gln [K14223]
SHINM13_t00400: tRNA-Glu [K14224]
SHINM13_t00410: tRNA-Glu [K14224]
SHINM13_t00070: tRNA-Gly [K14225]
SHINM13_t00080: tRNA-Gly [K14225]
SHINM13_t00100: tRNA-Gly [K14225]
SHINM13_t00310: tRNA-His [K14226]
SHINM13_t00220: tRNA-Ile [K14227]
SHINM13_t00380: tRNA-Ile [K14227]
SHINM13_t00430: tRNA-Ile [K14227]
SHINM13_t00090: tRNA-Leu [K14228]
SHINM13_t00170: tRNA-Leu [K14228]
SHINM13_t00200: tRNA-Leu [K14228]
SHINM13_t00280: tRNA-Leu [K14228]
SHINM13_t00290: tRNA-Lys [K14229]
SHINM13_t00300: tRNA-Lys [K14229]
SHINM13_t00050: tRNA-Met [K14230]
SHINM13_t00130: tRNA-Met [K14230]
SHINM13_t00270: tRNA-Met [K14230]
SHINM13_t00210: tRNA-Phe [K14231]
SHINM13_t00260: tRNA-Pro [K14232]
SHINM13_t00350: tRNA-Pro [K14232]
SHINM13_t00180: tRNA-Ser [K14233]
SHINM13_t00320: tRNA-Ser [K14233]
SHINM13_t00360: tRNA-Ser [K14233]
SHINM13_t00020: tRNA-Thr [K14234]
SHINM13_t00040: tRNA-Thr [K14234]
SHINM13_t00250: tRNA-Thr [K14234]
SHINM13_t00010: tRNA-Trp [K14235]
SHINM13_t00030: tRNA-Tyr [K14236]
SHINM13_t00390: tRNA-Tyr [K14236]
SHINM13_t00240: tRNA-Val [K14237]
